Lipid metabolism > phytosterol biosynthesis > plant sterol pathway > obtusifoliol 14-alpha demethylase
Malus domestica, MapMan bin assignment (PLAZA 5.0)

Identifier: 5.5.1.2
Parent bin: Lipid metabolism > phytosterol biosynthesis > plant sterol pathway

Genes assigned to this bin (2):
- MD13G1131600
- MD16G1141900
